# Protein homeostasis > ubiquitin-proteasome system > ubiquitin-fold protein deconjugation > UFM deconjugation > UFM1-specific protease

Organism: Spirodela polyrhiza
Source: MapMan bin assignment (PLAZA 5.0)

Genes assigned to this bin (1):
- Spipo4G0035900

Identifier: 19.2.3.4.1
Parent bin: Protein homeostasis > ubiquitin-proteasome system > ubiquitin-fold protein deconjugation > UFM deconjugation
